L-arginine biosynthesis in Rhodospirillum rubrum ATCC 11170

Class: Amino-acid biosynthesis. Proteins placed by automatic annotation (unreviewed entries).

Sub-pathway: N(2)-acetyl-L-ornithine from L-glutamate
Step 1 of 4: amino-acid N-acetyltransferase (EC 2.3.1.1); glutamate N-acetyltransferase (EC 2.3.1.35). Genes: argJ (Rru_A0394, Q2RXE6)
  L-glutamate + acetyl-CoA = N-acetyl-L-glutamate + CoA + H(+) [RHEA:24292]
  N(2)-acetyl-L-ornithine + L-glutamate = N-acetyl-L-glutamate + L-ornithine [RHEA:15349]
Step 4 of 4: acetylornithine transaminase (EC 2.6.1.11). Genes: argD (Rru_A3277, Q2RP73), argD (Rru_A1147, Q2RV97)
  N(2)-acetyl-L-ornithine + 2-oxoglutarate = N-acetyl-L-glutamate 5-semialdehyde + L-glutamate [RHEA:18049]

Sub-pathway: carbamoyl phosphate from bicarbonate
Step 1 of 1: carbamoyl-phosphate synthase (glutamine-hydrolyzing) (EC 6.3.5.5). Genes: carA (Rru_A2885, Q2RQB3)
  hydrogencarbonate + L-glutamine + 2 ATP + H2O = carbamoyl phosphate + L-glutamate + 2 ADP + phosphate + 2 H(+) [RHEA:18633]
  L-glutamine + H2O = L-glutamate + NH4(+) [RHEA:15889]
Step 1 of 1: carbamoyl-phosphate synthase (glutamine-hydrolyzing) (EC 6.3.5.5); carbamoyl-phosphate synthase (ammonia) (EC 6.3.4.16). Genes: carB (Rru_A2886, Q2RQB2)
  hydrogencarbonate + L-glutamine + 2 ATP + H2O = carbamoyl phosphate + L-glutamate + 2 ADP + phosphate + 2 H(+) [RHEA:18633]
  hydrogencarbonate + NH4(+) + 2 ATP = carbamoyl phosphate + 2 ADP + phosphate + 2 H(+) [RHEA:18029]

Sub-pathway: L-arginine from L-ornithine and carbamoyl phosphate
Step 1 of 3: ornithine carbamoyltransferase (EC 2.1.3.3). Genes: argF (Rru_A3276, Q2RP74)
  carbamoyl phosphate + L-ornithine = L-citrulline + phosphate + H(+) [RHEA:19513]
